Pathway: aldosterone signaling pathway
Species: Chlorocebus sabaeus
Database: Rat Genome Database Pathway Ontology annotations
Description: Aldosterone signaling through the mineralocorticoid receptor plays an important role in the balance of fluids and electrolytes in the body. Its biosynthesis is primarily regulated by the renin-angiotensin system and potassium ions concentration.
Identifier: PW:0000568
Parent terms: is a transcription factor mediated signaling pathway; is a mineralocorticoid signaling pathway; is a transcription pathway via transcription factor mediated signaling
Evidence codes: ISO sequence orthology

Genes annotated directly (21):
- NCOA2 (nuclear receptor coactivator 2): ISO PMID:21784126
- FKBP5 (FKBP prolyl isomerase 5): ISO PMID:21784126
- NFYC (nuclear transcription factor Y subunit gamma): ISO PMID:21784126
- FAF1 (Fas associated factor 1): ISO PMID:21784126
- CASP8AP2 (caspase 8 associated protein 2): ISO PMID:21784126
- PTGES3 (prostaglandin E synthase 3): ISO PMID:21784126
- NCOR2 (nuclear receptor corepressor 2): ISO PMID:21784126
- JAK2 (Janus kinase 2): ISO PMID:15932931
- FKBP4 (FKBP prolyl isomerase 4): ISO PMID:21784126
- HSP90AA1 (heat shock protein 90 alpha family class A member 1): ISO PMID:21784126
- DAXX (death domain associated protein): ISO PMID:21784126
- PPARGC1A (PPARG coactivator 1 alpha): ISO PMID:21784126
- PIAS1 (protein inhibitor of activated STAT 1): ISO PMID:21784126
- DHX9 (DExH-box helicase 9): ISO PMID:21784126
- NCOR1 (nuclear receptor corepressor 1): ISO PMID:21784126
- UBE2I (ubiquitin conjugating enzyme E2 I): ISO PMID:21784126
- HSP90AB1 (heat shock protein 90 alpha family class B member 1): ISO PMID:21784126
- NR3C2 (nuclear receptor subfamily 3 group C member 2): ISO PMID:21784126
- ELL (elongation factor for RNA polymerase II): ISO PMID:21784126
- CREBBP (CREB binding lysine acetyltransferase): ISO PMID:21784126
- NCOA1 (nuclear receptor coactivator 1): ISO PMID:21784126
